Hydrolases: acting on carbon-carbon bonds (EC 3.7) in the metabolic network seed_Seed196627_4 of Corynebacterium glutamicum (strain ATCC 13032 / DSM 20300 / JCM 1318 / BCRC 11384 / CCUG 27702 / LMG 3730 / NBRC 12168 / NCIMB 10025 / NRRL B-2784 / 534)

- 3D-(3,5/4)-Trihydroxycyclohexane-1,2-dione acylhydrolase (decyclizing) (rxn12147): 3D-3,5/4-trihydroxycyclohexane-1,2-dione + H2O => 5-deoxy-D-glucuronate + H(+) [cytoplasm]. Genes: peg.197. EC 3.7.1.22
- R503-RXN.c (rxn03931): 3D-3,5/4-trihydroxycyclohexane-1,2-dione + H2O => DKH [cytoplasm]. Genes: peg.197. EC 3.7.1.-
